MapMan bin: Protein homeostasis > ubiquitin-proteasome system > membrane-associated protein degradation > ER-associated protein degradation (ERAD) > HRD1 E3 ubiquitin ligase complex
Species: Zostera marina
Database: MapMan bin assignment (PLAZA 5.0)
Identifier: 19.2.4.2.1
Parent bin: Protein homeostasis > ubiquitin-proteasome system > membrane-associated protein degradation > ER-associated protein degradation (ERAD)
Child terms with annotated genes: Protein homeostasis > ubiquitin-proteasome system > membrane-associated protein degradation > ER-associated protein degradation (ERAD) > HRD1 E3 ubiquitin ligase complex > E3 ubiquitin ligase component HRD1 (1); Protein homeostasis > ubiquitin-proteasome system > membrane-associated protein degradation > ER-associated protein degradation (ERAD) > HRD1 E3 ubiquitin ligase complex > E2 ubiquitin-conjugating component Ubc7/13/14 (2); Protein homeostasis > ubiquitin-proteasome system > membrane-associated protein degradation > ER-associated protein degradation (ERAD) > HRD1 E3 ubiquitin ligase complex > adaptor protein component HRD3 (1); Protein homeostasis > ubiquitin-proteasome system > membrane-associated protein degradation > ER-associated protein degradation (ERAD) > HRD1 E3 ubiquitin ligase complex > substrate recruitment component OS9 (1); Protein homeostasis > ubiquitin-proteasome system > membrane-associated protein degradation > ER-associated protein degradation (ERAD) > HRD1 E3 ubiquitin ligase complex > associated plant-specific component EBS7 (1); Protein homeostasis > ubiquitin-proteasome system > membrane-associated protein degradation > ER-associated protein degradation (ERAD) > HRD1 E3 ubiquitin ligase complex > associated plant-specific component PAWH (2)

Protein homeostasis > ubiquitin-proteasome system > membrane-associated protein degradation > ER-associated protein degradation (ERAD) > HRD1 E3 ubiquitin ligase complex > E3 ubiquitin ligase component HRD1 (1):
- Zosma05g01190

Protein homeostasis > ubiquitin-proteasome system > membrane-associated protein degradation > ER-associated protein degradation (ERAD) > HRD1 E3 ubiquitin ligase complex > E2 ubiquitin-conjugating component Ubc7/13/14 (2):
Zosma01g16520, Zosma04g15230

Protein homeostasis > ubiquitin-proteasome system > membrane-associated protein degradation > ER-associated protein degradation (ERAD) > HRD1 E3 ubiquitin ligase complex > adaptor protein component HRD3 (1):
Zosma06g27220

Protein homeostasis > ubiquitin-proteasome system > membrane-associated protein degradation > ER-associated protein degradation (ERAD) > HRD1 E3 ubiquitin ligase complex > substrate recruitment component OS9 (1):
Zosma05g21160

Protein homeostasis > ubiquitin-proteasome system > membrane-associated protein degradation > ER-associated protein degradation (ERAD) > HRD1 E3 ubiquitin ligase complex > associated plant-specific component EBS7 (1):
Zosma05g29940

Protein homeostasis > ubiquitin-proteasome system > membrane-associated protein degradation > ER-associated protein degradation (ERAD) > HRD1 E3 ubiquitin ligase complex > associated plant-specific component PAWH (2):
Zosma06g30170, Zosma05g32790
